Alox5
Organism: Rattus norvegicus (translated from human by orthology)
Identifier: F1LMM5

Regulation collected from pathway and interaction resources:
- Mapkapk2 activates Alox5 [HINT, HPRD, KEGG, PhosphoPoint, PhosphoSite, REACH, RLIMS-P, Reactome, SIGNOR, Sparser, dbPTM, iPTMnet, phosphoELM; PMID 11844797, 24860872, 10779545, 12205041, 12670876, 16165096, 18978352, 26173130, 28257804, 16005851, 26210919, 31871543]
- Alox5ap (Arachidonate 5-lipoxygenase-activating protein) activates Alox5 [BioGRID, CellTalkDB, Fantom5, Guide2Pharma, HPRD, InnateDB, iTALK, scConnect; PMID 26327594, 26396238, 9445303, 19233132]
- Camk2a activates Alox5 [HPRD, PhosphoPoint, PhosphoSite, SIGNOR, iPTMnet, phosphoELM; PMID 10779545, 11844797, 18978352]
- Prkaca inhibits Alox5 [HPRD, PhosphoSite, SIGNOR, iPTMnet, phosphoELM; PMID 15280375, 16230355, 26210919]
- Fgr (Tyrosine-protein kinase Fgr) acts on Alox5 [PhosphoSite; PMID 24860872]
- Mapk1 activates Alox5 [PhosphoSite, SIGNOR, iPTMnet; PMID 12670876]
- Mapk3 (Mitogen-activated protein kinase 3) activates Alox5 [SIGNOR, iPTMnet; PMID 12670876]
- Myc (Myc proto-oncogene protein) inhibits Alox5 [SPIKE; PMID 17093053]
- Ptgs2 (Prostaglandin G/H synthase 2) acts on Alox5 [CellTalkDB, Fantom5, iTALK; PMID 32196115]
- Signalling regulators without a cited paper, each acts on Alox5: A0A8J8XNH3, Hck [PhosphoSite]; Prkx [HPRD, PhosphoSite, phosphoELM]
- Signalling regulators without a cited paper, each activates Alox5: Casp6, Csf2, Il13, Tgfb1 [Wang]
- Sp1 (Transcription factor Sp1) induces transcription of Alox5 [DoRothEA-A, ExTRI, GEREDB, HTRI, HTRIdb, RegNetwork, SIGNOR, TRED, TRRUST, DoRothEA confidence A; PMID 10436859, 16364163, 16413224, 17894944, 19781662, 20554538, 2251250, 23720274, 9062372, 9698605]
- Egr1 activates (majority of sources) or inhibits Alox5 [DoRothEA-A, ExTRI, HOCOMOCO, HTRI, HTRIdb, JASPAR, PAZAR, RegNetwork, TRED, TRRUST, DoRothEA confidence A; PMID 10436859, 15517885, 16364163, 9062372, 9698605, 9806899]
- A0A8I5ZY95 induces transcription of Alox5 [ExTRI, NTNU.Curated, RegNetwork, TRED, DoRothEA confidence D; PMID 9068066]
- A6KC47 induces transcription of Alox5 [ARACNe-GTEx, HTRI, HTRIdb, DoRothEA confidence D; PMID 19837082]
- A6KID6 induces transcription of Alox5 [TRRUST; PMID 21883892]
- Hdac3 induces transcription of Alox5 [TRRUST; PMID 21883892]
- Mbd1 represses transcription of Alox5 [ExTRI, SIGNOR, TRRUST, DoRothEA confidence D; PMID 19781662]
- Mbd2 represses transcription of Alox5 [PAZAR, SIGNOR, TRRUST, DoRothEA confidence D; PMID 19781662]
- Mecp2 (Methyl-CpG-binding protein 2) represses transcription of Alox5 [SIGNOR, TRRUST, DoRothEA confidence D; PMID 19781662]
- Nfkb1 represses transcription of Alox5 [TRRUST, DoRothEA confidence D; PMID 15517885]
- Rela represses transcription of Alox5 [TRRUST, DoRothEA confidence D; PMID 15517885]
- Tp53 (Cellular tumor antigen p53) induces transcription of Alox5 [ExTRI, PAZAR, TRRUST, DoRothEA confidence A; PMID 17018618]
- Binding partners, no direction known: A6HP44 [HuRI, IntAct; PMID 25416956, 31515488]; A6JER2 [HINT, Lit-BM-17; PMID 10051563, 19022417]; Cep63 [HINT, HuRI, InnateDB, IntAct; PMID 25910212, 25416956, 31515488, 32296183]; Cotl1 [BioGRID, DIP, HINT, HPRD, InnateDB, IntAct, Lit-BM-17, SPIKE; PMID 16924104, 19579006, 19807693, 25034252, 10051563, 11297527, 17145710]; Grb2 [BioGRID, HINT, HPRD; PMID 7929073, 8585605]; Hhipl2 [HINT, InnateDB, IntAct; PMID 25910212, 25416956]; Ltc4s [InnateDB, Lit-BM-17; PMID 19233132]; Mad1l1 [HINT, HuRI, InnateDB, IntAct; PMID 25910212, 25416956, 32296183]; Syce1 [HINT, InnateDB, IntAct; PMID 25910212, 25416956]